N(7)-methylguanine-tRNA biosynthesis in Rhinopithecus roxellana

Class: tRNA modification. Proteins placed by automatic annotation (unreviewed entries).

Member: tRNA (guanine(46)-N(7))-methyltransferase (EC 2.1.1.33). Genes: METTL1 (A0A2K6Q1I4)
  guanosine(46) in tRNA + S-adenosyl-L-methionine = N(7)-methylguanosine(46) in tRNA + S-adenosyl-L-homocysteine [RHEA:42708]
Other members. Genes: WDR4 (A0A2K6QXK6)
